Pathway: Cyanoamino acid metabolism - Pediococcus pentosaceus ATCC 25745
KEGG pathway ppe00460
Organism: Pediococcus pentosaceus ATCC 25745 (Prokaryotes > Bacteria > Bacilli > Pediococcus)
Derived from the reference map by orthology, which does not show that the pathway is active here.
Class: Metabolism > Metabolism of other amino acids

Reactions
L-Aspartate => L-Asparagine. ATP + L-Aspartate + Ammonia <=> AMP + Diphosphate + L-Asparagine (R00483, EC 6.3.1.1). Catalysed by aspartate--ammonia ligase: PEPE_1469.
L-Asparagine => L-Aspartate. L-Asparagine + H2O <=> L-Aspartate + Ammonia (R00485, EC 3.5.1.1). Catalysed by L-asparaginase: PEPE_0301.
Glycine <=> L-Serine. 5,10-Methylenetetrahydrofolate + Glycine + H2O <=> Tetrahydrofolate + L-Serine (R00945, EC 2.1.2.1). Catalysed by glycine hydroxymethyltransferase: PEPE_1327.
